# Amino sugar and nucleotide sugar metabolism - Mycolicibacterium frederiksbergense
KEGG pathway mfre00520
Organism: Mycolicibacterium frederiksbergense (Prokaryotes > Bacteria > Actinomycetota > Mycolicibacterium)
The steps and any description are KEGG's general ones. This genome's genes are matched to them by orthology.
Only part of this genome's gene assignments is listed here.
Class: Metabolism > Glycan biosynthesis and metabolism

[UDP-MurNAc biosynthesis, Fru-6P => UDP-MurNAc (module M00995, complete in this genome)]
1. D-Fructose 6-phosphate => D-Glucosamine 6-phosphate. L-Glutamine + D-Fructose 6-phosphate <=> L-Glutamate + D-Glucosamine 6-phosphate (R00768, EC 2.6.1.16). Catalysed by glutamine---fructose-6-phosphate transaminase (isomerizing): glmS (EXE63_08710).
2. D-Glucosamine 6-phosphate <=> alpha-D-Glucosamine 1-phosphate. Reaction R02060.
3. alpha-D-Glucosamine 1-phosphate => N-Acetyl-alpha-D-glucosamine 1-phosphate. Acetyl-CoA + alpha-D-Glucosamine 1-phosphate <=> CoA + N-Acetyl-alpha-D-glucosamine 1-phosphate (R05332, EC 2.3.1.157). Catalysed by bifunctional UDP-N-acetylglucosamine pyrophosphorylase / glucosamine-1-phosphate N-acetyltransferase: glmU (EXE63_21485).
4. N-Acetyl-alpha-D-glucosamine 1-phosphate => UDP-N-acetyl-alpha-D-glucosamine. UTP + N-Acetyl-alpha-D-glucosamine 1-phosphate <=> Diphosphate + UDP-N-acetyl-alpha-D-glucosamine (R00416, EC 2.7.7.23). Catalysed by bifunctional UDP-N-acetylglucosamine pyrophosphorylase / glucosamine-1-phosphate N-acetyltransferase: glmU.
5. UDP-N-acetyl-alpha-D-glucosamine => UDP-N-acetyl-3-(1-carboxyvinyl)-D-glucosamine. Phosphoenolpyruvate + UDP-N-acetyl-alpha-D-glucosamine <=> UDP-N-acetyl-3-(1-carboxyvinyl)-D-glucosamine + Orthophosphate (R00660, EC 2.5.1.7). Catalysed by UDP-N-acetylglucosamine 1-carboxyvinyltransferase: murA (EXE63_23755).
6. UDP-N-acetyl-3-(1-carboxyvinyl)-D-glucosamine => UDP-N-acetylmuramate. Reaction R03191 or R03192.

[GDP-Man biosynthesis, Fru-6P => GDP-Man (module M01000, complete in this genome)]
1. D-Fructose 6-phosphate <=> D-Mannose 6-phosphate. D-Mannose 6-phosphate <=> D-Fructose 6-phosphate (R00772, EC 5.3.1.8). Catalysed by mannose-6-phosphate isomerase: manA (EXE63_07540).
2. D-Mannose 6-phosphate <=> D-Mannose 1-phosphate (R01818, EC 5.4.2.8). Catalysed by phosphomannomutase: EXE63_08185.
3. D-Mannose 1-phosphate <=> GDP-mannose. Reaction R00885.

[Further reactions]
  alpha-D-Galactose 1-phosphate <=> UDP-alpha-D-galactose. UDP-glucose + alpha-D-Galactose 1-phosphate <=> D-Glucose 1-phosphate + UDP-alpha-D-galactose (R00955, EC 2.7.7.12). Catalysed by UDPglucose--hexose-1-phosphate uridylyltransferase: galT (EXE63_06500).
  UDP-alpha-D-galactose <=> UDP-alpha-D-galactofuranose (R00505, EC 5.4.99.9). Catalysed by UDP-galactopyranose mutase: glf (EXE63_16625).
  N-Acetyl-D-glucosamine 6-phosphate => D-Glucosamine 6-phosphate. N-Acetyl-D-glucosamine 6-phosphate + H2O <=> D-Glucosamine 6-phosphate + Acetate (R02059, EC 3.5.1.25). Catalysed by N-acetylglucosamine-6-phosphate deacetylase: nagA (EXE63_05160).
  N-Acetyl-D-glucosamine => N-Acetyl-D-glucosamine 6-phosphate. Protein N(pi)-phospho-L-histidine + N-Acetyl-D-glucosamine <=> Protein histidine + N-Acetyl-D-glucosamine 6-phosphate (R05199, EC 2.7.1.193). Catalysed by sugar PTS system EIIA component: EXE63_05170.
  N-Acetylmuramate => N-Acetylmuramic acid 6-phosphate. N-Acetylmuramate + Protein N(pi)-phospho-L-histidine <=> N-Acetylmuramic acid 6-phosphate + Protein histidine (R08559, EC 2.7.1.192). Catalysed by sugar PTS system EIIA component: EXE63_05170.
  D-Glucose 1-phosphate <=> ADP-glucose. ATP + D-Glucose 1-phosphate <=> Diphosphate + ADP-glucose (R00948, EC 2.7.7.27). Catalysed by glucose-1-phosphate adenylyltransferase: glgC (EXE63_23055).
  D-Glucose 1-phosphate => dTDP-glucose. dTTP + D-Glucose 1-phosphate <=> Diphosphate + dTDP-glucose (R02328, EC 2.7.7.24). Catalysed by glucose-1-phosphate thymidylyltransferase: rfbA (EXE63_11860).
  UDP-L-arabinose <=> UDP-L-arabinofuranose (R09009, EC 5.4.99.9). Catalysed by UDP-galactopyranose mutase: glf.
  D-Glucose => alpha-D-Glucose 6-phosphate. Protein N(pi)-phospho-L-histidine + D-Glucose <=> Protein histidine + alpha-D-Glucose 6-phosphate (R02738, EC 2.7.1.199). Catalysed by sugar PTS system EIIA component: EXE63_05170.

[Modules complete in this genome]
  UDP-Gal biosynthesis, Gal => UDP-Gal (M00554)
  UDP-GlcNAc biosynthesis, prokaryotes, Fru-6P => UDP-GlcNAc (M00909)
  UDP-MurNAc biosynthesis, Fru-6P => UDP-MurNAc (M00995)
  UDP-Galf biosynthesis, UDP-Glc => UDP-Galf (M01004)
  GDP-Man biosynthesis, Fru-6P => GDP-Man (M01000)
